Chromatin organisation > nucleosome remodeling > other chromatin remodeling activities > Rad54-like group > chromatin remodeling factor (ATRX)
Lupinus albus, MapMan bin assignment (PLAZA 5.0)

Identifier: 12.4.8.1.2
Parent bin: Chromatin organisation > nucleosome remodeling > other chromatin remodeling activities > Rad54-like group

Genes assigned to this bin (1):
- Lalb_Chr06g0168221
